L-glutamate biosynthesis II

Organism: Oryza nivara
Source: OnivaraCyc enzyme list, placed on PMN pathways by enzyme name (computationally predicted pathway/genome database)

Identifier: GLUTAMATE-SYN2-PWY
Pathway class: L-glutamate Biosynthesis
Evidence in the reference record: computational

Summary (from the reference record of this pathway):
Summary from MetaCyc: Glutamate is biosynthesized in the mitochondrion from the tricarboxylic acid (TCA) cycle intermediate α-ketoglutarate. As shown in this pathway, glutamate dehydrogenase NAD(P)+ produces glutamate by reductive amination of α-ketoglutarate with ammonia. Glutamate is a precursor of proline, ornithine, arginine and glutamine. Other reactions of glutamate biosynthesis are also found. In bacteria, glutamate dehydrogenase and glutamate synthase are both involved in ammonia assimilation. Glutamate synthase (NADPH) (see pathway glutamate biosynthesis I) is widespread in bacteria and is utilized at low concentrations of ammonia. Glutamate dehydrogenase (NADP+) (see pathway glutamate biosynthesis III) does not appear to operate when ammonia is scarce. In fungi and plants, glutamate synthase (NADH) is also involved in ammonia assimilation (see pathway glutamate biosynthesis IV). Plants and cyanobacteria [PMID 10898944] can use a ferredoxin-dependent glutamate synthase (see pathway glutamate biosynthesis V).

Steps:
1. NAD(P)H + 2-oxoglutarate + ammonium + H+ <=> NAD(P)+ + H2O + L-glutamate (EC 1.4.1.3; GLUTAMATE-DEHYDROGENASE-NADP+-RXN)
   enzyme: glutamate dehydrogenase, encoded by ONIVA02G28510, ONIVA04G18680, ONIVA01G22130, ONIVA01G17760, ONIVA03G38510, ONIVA07G07020

Genes (6): ONIVA02G28510, ONIVA04G18680, ONIVA01G22130, ONIVA01G17760, ONIVA03G38510, ONIVA07G07020
